Iron-sulfur cluster biosynthesis in Buttiauxella brennerae ATCC 51605

Class: Cofactor biosynthesis. Proteins placed by automatic annotation (unreviewed entries).

Member: cysteine desulfurase (EC 2.8.1.7). Genes: iscS (M975_2760, A0A1B7IMD4)
  (sulfur carrier)-H + L-cysteine = (sulfur carrier)-SH + L-alanine [RHEA:43892]
Member: cysteine desulfurase (EC 2.8.1.7); selenocysteine lyase (EC 4.4.1.16). Genes: sufS (M975_1179, A0A1B7ISH2)
  (sulfur carrier)-H + L-cysteine = (sulfur carrier)-SH + L-alanine [RHEA:43892]
  L-selenocysteine + AH2 = hydrogenselenide + L-alanine + A + H(+) [RHEA:11632]
Other members. Genes: sufE (M975_1180, A0A1B7ISG5)
